L-methionine biosynthesis via de novo pathway in Neptunomonas antarctica

Class: Amino-acid biosynthesis. Proteins placed by automatic annotation (unreviewed entries).

Sub-pathway: L-homoserine from L-aspartate
Step 1 of 3: aspartate kinase (EC 2.7.2.4). Genes: SAMN05421760_101888 (A0A1N7JB87)
  L-aspartate + ATP = 4-phospho-L-aspartate + ADP [RHEA:23776]
Step 2 of 3: aspartate-semialdehyde dehydrogenase (EC 1.2.1.11). Genes: asd (SAMN05421760_11519, A0A1N7PIJ0), asd (SAMN05421760_11520, A0A1N7PIK3)
  L-aspartate 4-semialdehyde + phosphate + NADP(+) = 4-phospho-L-aspartate + NADPH + H(+) [RHEA:24284]
Step 3 of 3: homoserine dehydrogenase (EC 1.1.1.3). Genes: SAMN05421760_101699 (A0A1N7J6T3)
  L-homoserine + NAD(+) = L-aspartate 4-semialdehyde + NADH + H(+) [RHEA:15757]

Sub-pathway: O-succinyl-L-homoserine from L-homoserine
Step 1 of 1: homoserine O-succinyltransferase (EC 2.3.1.46). Genes: metXS (SAMN05421760_101451, A0A1N7J189)
  L-homoserine + succinyl-CoA = O-succinyl-L-homoserine + CoA [RHEA:22008]

Sub-pathway: L-homocysteine from O-succinyl-L-homoserine
Step 1 of 1. Genes: metZ (SAMN05421760_1158, A0A1N7PHI8)
  O-succinyl-L-homoserine + hydrogen sulfide = L-homocysteine + succinate [RHEA:27826]

Sub-pathway: L-methionine from L-homocysteine (MetE route)
Step 1 of 1: 5-methyltetrahydropteroyltriglutamate--homocysteine S-methyltransferase (EC 2.1.1.14). Genes: metE (SAMN05421760_11162, A0A1N7NV86)
  5-methyltetrahydropteroyltri-L-glutamate + L-homocysteine = tetrahydropteroyltri-L-glutamate + L-methionine [RHEA:21196]

Sub-pathway: L-methionine from L-homocysteine (MetH route)
Step 1 of 1: methionine synthase (EC 2.1.1.13). Genes: SAMN05421760_109111 (A0A1N7NGF0)
  (6S)-5-methyl-5,6,7,8-tetrahydrofolate + L-homocysteine = (6S)-5,6,7,8-tetrahydrofolate + L-methionine [RHEA:11172]
